Organism: Streptomyces carminius. Proteins placed by automatic annotation (unreviewed entries).

Sub-pathway: acetyl-CoA from acetate
Step 1 of 2: acetate kinase (EC 2.7.2.1). Genes: ackA (CUT44_19610, A0A2M8LVM3)
  acetate + ATP = acetyl phosphate + ADP [RHEA:11352]
Step 2 of 2: phosphate acetyltransferase (EC 2.3.1.8). Genes: CUT44_19605 (A0A2M8LVN2)
  acetyl-CoA + phosphate = acetyl phosphate + CoA [RHEA:19521]

Pathway: acetyl-CoA biosynthesis (metabolic intermediate biosynthesis) in Streptomyces carminius.
